L-homocysteine biosynthesis in Hylemonella gracilis ATCC 19624

Class: Amino-acid biosynthesis. Proteins placed by automatic annotation (unreviewed entries).

Sub-pathway: L-homocysteine from S-adenosyl-L-homocysteine
Step 1 of 1: adenosylhomocysteinase (EC 3.13.2.1). Genes: ahcY (HGR_10100, F3KU88)
  S-adenosyl-L-homocysteine + H2O = L-homocysteine + adenosine [RHEA:21708]
